# External stimuli response > symbiont > symbiosis signalling pathway > transcription factor (ERN1)

Organism: Actinidia chinensis
Source: MapMan bin assignment (PLAZA 5.0)

Genes assigned to this bin (11):
Actinidia00898, Actinidia06105, Actinidia16248, Actinidia17567, Actinidia18234, Actinidia19931, Actinidia22077, Actinidia26237, Actinidia27275, Actinidia30547, Actinidia35067

Identifier: 26.10.1.7
Parent bin: External stimuli response > symbiont > symbiosis signalling pathway
